# Cell wall organisation > pectin > homogalacturonan > biosynthesis

Organism: Schrenkiella parvula
Source: MapMan bin assignment (PLAZA 5.0)

Cell wall organisation > pectin > homogalacturonan > biosynthesis > GAUT1:GAUT7 galacturonosyltransferase heterodimer (2):
- Sp4g20990
- Sp5g02250

Cell wall organisation > pectin > homogalacturonan > biosynthesis > methyltransferase (QUA) (1):
Sp6g00720

Cell wall organisation > pectin > homogalacturonan > biosynthesis > methyltransferase (CGR) (2):
Sp2g28900 Sp5g12370

Identifier: 21.3.1.1
Parent bin: Cell wall organisation > pectin > homogalacturonan
Child terms with annotated genes: Cell wall organisation > pectin > homogalacturonan > biosynthesis > GAUT1:GAUT7 galacturonosyltransferase heterodimer (2); Cell wall organisation > pectin > homogalacturonan > biosynthesis > methyltransferase (QUA) (1); Cell wall organisation > pectin > homogalacturonan > biosynthesis > methyltransferase (CGR) (2)
